methylglyoxal degradation VII

Organism: Saccharomyces cerevisiae S288C
Source: YeastCyc 27.5
This pathway was predicted computationally in this organism.

Identifier: PWY-5456
Pathway class: Methylglyoxal Detoxification
Linked pathways: pyruvate -> pyruvate decarboxylation to acetyl CoA
Evidence: computational

Reaction steps:
1. methylglyoxal + NAD+ + H2O => 2 H+ + pyruvate + NADH (EC 1.2.1.23; METHYL-GLYOXAL-DEHYDROG-RXN)
   no enzyme is linked to this step in the database
